Phenylalanine metabolism - Christiangramia sp. OXR-203
KEGG pathway chrn00360
Organism: Christiangramia sp. OXR-203 (Prokaryotes > Bacteria > Bacteroidota > Christiangramia)
Derived from the reference map by orthology, which does not show that the pathway is active here.
Only part of this genome's gene assignments is listed here.
Class: Metabolism > Amino acid metabolism

Reactions
Phenylpyruvate <=> L-Phenylalanine. L-Phenylalanine + 2-Oxoglutarate <=> Phenylpyruvate + L-Glutamate (R00694, EC 2.6.1.9). Catalysed by histidinol-phosphate aminotransferase: hisC (T8I65_07370).
